# Protein homeostasis > ubiquitin-proteasome system > ubiquitin-fold protein deconjugation > RUB deconjugation > deneddylase activities

Organism: Manihot esculenta
Source: MapMan bin assignment (MapMan store resource 540)

Protein homeostasis > ubiquitin-proteasome system > ubiquitin-fold protein deconjugation > RUB deconjugation > deneddylase activities > hydrolase (UCH1/2) (1):
- LOC110601785 (ubiquitin carboxyl-terminal hydrolase 2)

Protein homeostasis > ubiquitin-proteasome system > ubiquitin-fold protein deconjugation > RUB deconjugation > deneddylase activities > hydrolase (UCH3) (2):
LOC110606636 LOC110629512

Protein homeostasis > ubiquitin-proteasome system > ubiquitin-fold protein deconjugation > RUB deconjugation > deneddylase activities > deneddylase (DEN1) (2):
manes.11g140200, LOC110613436

Identifier: 19.2.3.3.2
Parent bin: Protein homeostasis > ubiquitin-proteasome system > ubiquitin-fold protein deconjugation > RUB deconjugation
Child terms with annotated genes: Protein homeostasis > ubiquitin-proteasome system > ubiquitin-fold protein deconjugation > RUB deconjugation > deneddylase activities > hydrolase (UCH1/2) (1); Protein homeostasis > ubiquitin-proteasome system > ubiquitin-fold protein deconjugation > RUB deconjugation > deneddylase activities > hydrolase (UCH3) (2); Protein homeostasis > ubiquitin-proteasome system > ubiquitin-fold protein deconjugation > RUB deconjugation > deneddylase activities > deneddylase (DEN1) (2)
